Tetrahydrofolate biosynthesis in Flavobacterium tibetense

Class: Cofactor biosynthesis. Proteins placed by automatic annotation (unreviewed entries).

Sub-pathway: 2-amino-4-hydroxy-6-hydroxymethyl-7,8-dihydropteridine diphosphate from 7,8-dihydroneopterin triphosphate
Step 3 of 4: dihydroneopterin aldolase (EC 4.1.2.25). Genes: folB (DPN68_00125, A0A365P519)
  7,8-dihydroneopterin = 6-hydroxymethyl-7,8-dihydropterin + glycolaldehyde [RHEA:10540]

Sub-pathway: 7,8-dihydrofolate from 2-amino-4-hydroxy-6-hydroxymethyl-7,8-dihydropteridine diphosphate and 4-aminobenzoate
Step 1 of 2: dihydropteroate synthase (EC 2.5.1.15). Genes: folP (DPN68_06560, A0A365P2A4)
  (7,8-dihydropterin-6-yl)methyl diphosphate + 4-aminobenzoate = 7,8-dihydropteroate + diphosphate [RHEA:19949]

Sub-pathway: 5,6,7,8-tetrahydrofolate from 7,8-dihydrofolate
Step 1 of 1: dihydrofolate reductase (EC 1.5.1.3). Genes: DPN68_07000 (A0A365P1U4)
  (6S)-5,6,7,8-tetrahydrofolate + NADP(+) = 7,8-dihydrofolate + NADPH + H(+) [RHEA:15009]

Not placed at a step:
Other members. Genes: folK (DPN68_02700, A0A365P4T7)
